Organism: Rattus norvegicus (translated from human by orthology)

Regulation collected from pathway and interaction resources:
Efna1 activates [this gene product] [CellCall, CellChatDB, CellPhoneDB, CellTalkDB, DLRP, EMBRACE, Fantom5, HPMR, HPRD, ICELLNET, Ramilowski2015, SIGNOR, SPIKE, STRING, SignaLink3, Wang, connectomeDB2020, iTALK; PMID 93308638755474, 15114347, 8755474, 9330863, 24003208, 11114742, 9576626, 16189514, 23331499]
Efna3 activates [this gene product] [CellCall, CellChatDB, CellPhoneDB, CellTalkDB, DLRP, EMBRACE, Fantom5, HPMR, HPRD, ICELLNET, Ramilowski2015, SIGNOR, SignaLink3, Wang, connectomeDB2020, iTALK; PMID 933086310366629, 15114347, 10366629, 9330863, 24003208, 11114742, 23331499, 9576626]
Efna5 activates [this gene product] [BioGRID, CellCall, CellChatDB, CellPhoneDB, CellTalkDB, DLRP, EMBRACE, Fantom5, HPRD, ICELLNET, Ramilowski2015, STRING, SignaLink3, Wang, connectomeDB2020, iTALK; PMID 10366629, 15114347, 24003208, 11114742, 18988627, 23331499, 9576626]
A6J6E9 activates [this gene product] [CellCall, CellChatDB, CellPhoneDB, CellTalkDB, DLRP, EMBRACE, Fantom5, HPRD, ICELLNET, Ramilowski2015, SignaLink3, connectomeDB2020, iTALK; PMID 8755474, 15114347, 24003208, 11114742, 23331499, 9576626]
Efna2 activates [this gene product] [CellCall, CellChatDB, CellPhoneDB, CellTalkDB, DLRP, EMBRACE, Fantom5, HPMR, ICELLNET, Ramilowski2015, SIGNOR, STRING, SignaLink3, Wang, connectomeDB2020, iTALK; PMID 9330863, 15114347, 24003208, 11114742, 23331499, 9576626]
Wnt5a acts on [this gene product] [CellTalkDB; PMID 32103204]
Hoxa13 induces transcription of [this gene product] [ExTRI, SIGNOR; PMID 16314414, 17304517, 21829694]
A6JER1 represses transcription of [this gene product] [SIGNOR; PMID 9417125]
A6KB14 induces transcription of [this gene product] [ExTRI, NTNU.Curated; PMID 23425387]
Gata3 induces transcription of [this gene product] [DoRothEA-A, HTRI, HTRIdb, PAZAR, DoRothEA confidence A; PMID 19559773]
Hoxd13 induces transcription of [this gene product] [ExTRI, SIGNOR; PMID 16314414]
Binding partners, no direction known: A0A8I5ZQ88 [HINT, IntAct; PMID 22036564, 33961781, 35384245]

Target: Epha7
Identifier: P54759
Protein name: Ephrin type-A receptor 7